Organism: Sequoiadendron giganteum
Source: MapMan bin assignment (PLAZA 5.0)

Reader (5):
SEGI_05599, SEGI_12992, SEGI_19634, SEGI_19777, SEGI_07543

MapMan bin: RNA processing > RNA modification > mRNA methylation > N6-methyladenosine methylation reading
Identifier: 16.5.8.2
Parent bin: RNA processing > RNA modification > mRNA methylation
Child terms with annotated genes: RNA processing > RNA modification > mRNA methylation > N6-methyladenosine methylation reading > methylation reader (ECT) (5)
